Target: Utp25
Organism: Rattus norvegicus (translated from human by orthology)
Evidence: text mining, prediction, high-throughput screens or automatic expansion of pathway diagrams; not curated as such by hand
Identifier: Q5M9G7
Protein name: U3 small nucleolar RNA-associated protein 25 homolog

Text-mined or predicted regulation:
1. Transcription factors without a cited paper, each regulates transcription of Utp25: A0A8I5ZMQ8 [ARACNe-GTEx, PAZAR, DoRothEA confidence D]; A0A8I6ASJ8, Atf3, Max, Myc [ENCODE-proximal]; E2f4, Ets1, Fos, Foxa1 [PAZAR, DoRothEA confidence D]; Gata2 [ENCODE-proximal, HOCOMOCO, JASPAR, PAZAR, DoRothEA confidence C]; Mitf [PAZAR, ReMap, DoRothEA confidence B]; Tal1 [HOCOMOCO, PAZAR, DoRothEA confidence C]; Twist1 [ReMap, DoRothEA confidence D]